23S rRNA modification in Brachybacterium faecium DSM 4810

Genome GCF_000023405.1 (Actinomycetota); 3 of 12 orthologous groups present.

- RlmL, 23S rRNA G2445 N2-methylase RlmL (COG0116; EC 2.1.1.173): BFAE_RS07690 (WP_012805155.1, 339 aa)
- RlmN, 23S rRNA A2503 and tRNA A37 adenine C2-methylase RlmN (COG0820; EC 2.1.1.192): BFAE_RS05020 (WP_012804639.1, 429 aa)
- RluA, 23S rRNA- or tRNA-specific pseudouridine synthase RluA (COG0564; EC 5.4.99.28;EC 5.4.99.29): BFAE_RS04265 (WP_012804494.1, 305 aa), BFAE_RS05380 (WP_012804711.1, 308 aa), BFAE_RS11290 (WP_245530085.1, 315 aa)
Not found in this genome: RlmE (COG0293), RlmF (COG3129), RlmH (COG1576), RlmJ (COG2961), RlmK (COG1092), RlmM (COG2933), RlhA (COG0826), MrnC (COG1939), YhaM (COG3481)
